One subsystem of AGORA2 Bacillus pumilus SAFR 032, a genome-scale metabolic model of Bacillus pumilus SAFR 032, version 2.01: 15 reactions and 24 genes.

reaction | equation | compartment | EC | gene rule | PMID
2-Hydroxybutyrate:NAD+ Oxidoreductase | 2-Hydroxybutyrate + NAD+ <=> 2-Oxobutanoate + H+ + NADH | cytosol | 1.1.1.27 | BPUM_RS01585 or BPUM_RS01585 | -
Acetoacetyl Coenzyme A:Acetate Coa-Transferase | Acetoacetate + ATP + CoA => Acetoacetyl-CoA + AMP + Diphosphate | cytosol | 6.2.1.16 | BPUM_RS08940 or ((BPUM_RS12510 or BPUM_RS03320 or BPUM_RS12510 or BPUM_RS04975 or BPUM_RS04975 or BPUM_RS01820 or BPUM_RS01395 or BPUM_RS11835 or BPUM_RS03275 or BPUM_RS08970) and unknown gene) | -
ATP:branched-chain-fatty-acid 1-phosphotransferase | ATP + H+ + Isobutyrate, 2-Methylpropanoate <=> 2-Methylpropanoyl phosphate + ADP | cytosol | - | dapG or BPUM_RS01980 or BPUM_RS12470 | -
methylmalonyl-CoA epimerase | (R)-methylmalonyl-CoA(5-) <=> (S)-methylmalonyl-CoA(5-) | cytosol | 5.1.99.1 | mce or mce | -
(S)-Methylmalonyl-CoA hydrolase | H2O + (S)-methylmalonyl-CoA(5-) <=> Methylmalonate + CoA + H+ | cytosol | - | BPUM_RS06095 | -
S 2 Methyl 3 oxopropanoyl CoA pyruvate carboxyltransferase | (S)-methylmalonyl-CoA(5-) + Pyruvate <=> Oxaloacetate + Propanoyl-CoA | cytosol | - | BPUM_RS07305 or BPUM_RS07305 | -
Malonyl CoA pyruvate carboxytransferase | Malonyl-CoA + Pyruvate <=> Acetyl-CoA + Oxaloacetate | cytosol | - | BPUM_RS07305 or BPUM_RS07305 | -
2-Methylcitrate Synthase | H2O + Oxaloacetate + Propanoyl-CoA => 2-methylcitrate(3-) + CoA + H+ | cytosol | 2.3.3.5 | mmgD | -
2-methylcitrate dehydratase | 2-methylcitrate(3-) => (Z)-but-2-ene-1,2,3-tricarboxylate + H2O | cytosol | 4.2.1.79 | BPUM_RS09280 or BPUM_RS09280 | -
2-Methylisocitrate Dehydratase | (Z)-but-2-ene-1,2,3-tricarboxylate + H2O <=> (2S,3R)-3-hydroxybutane-1,2,3-tricarboxylate | cytosol | 4.2.1.99 | acnA | -
methylisocitrate lyase | (2S,3R)-3-hydroxybutane-1,2,3-tricarboxylate <=> Pyruvate + Succinate | cytosol | 4.1.3.30 | prpB or prpB | -
Phosphate acetyltransferase | phosphate + Propanoyl-CoA => CoA + Propanoyl phosphate | cytosol | 2.3.1.8 | pta or pta | -
Propionate kinase | ADP + Propanoyl phosphate <=> ATP + Propionate | cytosol | 2.7.2.1 | BPUM_RS12830 or BPUM_RS12830 | -
Acetate Coenzyme A Ligase (ADP-Forming) | ATP + CoA + Propionate => ADP + phosphate + Propanoyl-CoA | cytosol | 6.2.1.13 | unknown gene and acsA | -
3-Oxopropanoate:NADP+ oxidoreductase (decarboxylating, CoA-acetylating) | CoA + 3-oxopropanoate + NADP+ <=> H+ + Malonyl-CoA + NADPH | cytosol | - | asd or asd | -

Subsystem: Propanoate metabolism